A KEGG organism pathway
Organism: Falco peregrinus (peregrine falcon) (Eukaryotes > Animals > Birds > Falconiformes)
Derived from the reference map by orthology, which does not show that the pathway is active here.

Interactions and regulation (reference wiring, genes placed by orthology):
SLC38A9 activates LAMTOR1/LAMTOR3/LAMTOR5.
LAMTOR1/LAMTOR3/LAMTOR5 activates the complex of RRAGA + RRAGC.
ATP6V1A group (ATP6V1A, ATP6V1B2, ATP6V1B1, ATP6V1C2, ATP6V1C1, ATP6V1D, ATP6V1E1, ATP6V1F, ATP6V1G3, ATP6V1G1, ATP6V1H, 101914658 [ATPeV1A]) activates LAMTOR1/LAMTOR3/LAMTOR5.
FNIP1/FNIP2 binds FLCN.
The complex of FLCN + FNIP1/FNIP2 activates the complex of RRAGA + RRAGC.
RRAGA binds RRAGC.

Genes:
SLC7A5 (101910751): solute carrier family 7 member 5 [K13780]
SLC38A9 (101911712): solute carrier family 38 member 9 [K14995]
101914658: V-type proton ATPase catalytic subunit A-like [K02145; EC 7.1.2.2]
ATP6V1A (101919463): ATPase H+ transporting V1 subunit [K02145; EC 7.1.2.2]
ATP6V1B2 (101917036): ATPase H+ transporting V1 subunit B2 [K02147]
ATP6V1B1 (101922086): ATPase H+ transporting V1 subunit B1 [K02147]
ATP6V1C2 (101916477): ATPase H+ transporting V1 subunit C2 [K02148]
ATP6V1C1 (101924029): ATPase H+ transporting V1 subunit C1 [K02148]
ATP6V1D (101910272): ATPase H+ transporting V1 subunit [K02149]
ATP6V1E1 (101914050): ATPase H+ transporting V1 subunit E1 [K02150]
ATP6V1F (101921424): ATPase H+ transporting V1 subunit F [K02151]
ATP6V1G3 (101917423): ATPase H+ transporting V1 subunit G3 [K02152]
ATP6V1G1 (101922581): ATPase H+ transporting V1 subunit G1 [K02152]
ATP6V1H (101912640): ATPase H+ transporting V1 subunit H [K02144]
LAMTOR1 (101917667): late endosomal/lysosomal adaptor, MAPK and MTOR activator 1 [K20397]
LAMTOR3 (101920542): late endosomal/lysosomal adaptor, MAPK and MTOR activator 3 [K04370]
LAMTOR5 (101920253): late endosomal/lysosomal adaptor, MAPK and MTOR activator 5 [K16344]
FLCN (101915071): folliculin [K09594]
FNIP1 (101920026): folliculin interacting protein 1 [K20400]
FNIP2 (101920516): folliculin interacting protein 2 [K20401]
RRAGA (101911571): ras-related GTP-binding protein [K16185]
RRAGC (101912966): Ras related GTP binding [K16186]

The pathway described above: mTOR signaling pathway - Falco peregrinus (peregrine falcon)
KEGG pathway fpg04150
Class: Environmental Information Processing > Signal transduction
